Secondary metabolism > terpenoids > cycloartenol biosynthesis > squalene epoxidase
Magnolia biondii, MapMan bin assignment (PLAZA 5.0)

Identifier: 9.1.5.2
Parent bin: Secondary metabolism > terpenoids > cycloartenol biosynthesis

Genes assigned to this bin (2):
- MBI16_g09818_MAGBIO
- MBI16_g35727_MAGBIO
